alpha-Linolenic acid metabolism - Cedecea davisae
KEGG pathway cdav00592
Organism: Cedecea davisae (Prokaryotes > Bacteria > Enterobacteria > Cedecea)
Genes are placed on KEGG's reference pathway by orthology. The organism may not use every step.
Only part of this genome's gene assignments is listed here.
Class: Metabolism > Lipid metabolism

## Reactions
  3-Oxo-OPC8-CoA => OPC6-CoA. OPC6-CoA + Acetyl-CoA <=> CoA + 3-Oxo-OPC8-CoA (R07891, EC 2.3.1.16). Catalysed by acetyl-CoA acyltransferase: fadI (ACG1VR_06580), fadA (ACG1VR_21910).
  3-Oxo-OPC6-CoA => OPC4-CoA. OPC4-CoA + Acetyl-CoA <=> CoA + 3-Oxo-OPC6-CoA (R07895, EC 2.3.1.16). Catalysed by acetyl-CoA acyltransferase: fadI, fadA.
  3-Oxo-OPC4-CoA => (+)-7-Isojasmonic acid CoA. (+)-7-Isojasmonic acid CoA + Acetyl-CoA <=> CoA + 3-Oxo-OPC4-CoA (R07899, EC 2.3.1.16). Catalysed by acetyl-CoA acyltransferase: fadI, fadA.
